Organism: Paeniglutamicibacter cryotolerans. Proteins placed by automatic annotation (unreviewed entries).

Sub-pathway: 2-hydroxy-3-oxobutyl phosphate from D-ribulose 5-phosphate
Step 1 of 1: 3,4-dihydroxy-2-butanone-4-phosphate synthase (EC 4.1.99.12); GTP cyclohydrolase II (EC 3.5.4.25). Genes: ribB (E9229_002988, A0A839QXP5)
  D-ribulose 5-phosphate = (2S)-2-hydroxy-3-oxobutyl phosphate + formate + H(+) [RHEA:18457]
  GTP + 4 H2O = 2,5-diamino-6-hydroxy-4-(5-phosphoribosylamino)-pyrimidine + formate + 2 phosphate + 3 H(+) [RHEA:23704]

Sub-pathway: 5-amino-6-(D-ribitylamino)uracil from GTP
Step 2 of 4: diaminohydroxyphosphoribosylaminopyrimidine deaminase (EC 3.5.4.26); 5-amino-6-(5-phosphoribosylamino)uracil reductase (EC 1.1.1.193). Genes: E9229_002986 (A0A839QKK6)
  2,5-diamino-6-hydroxy-4-(5-phosphoribosylamino)-pyrimidine + H2O + H(+) = 5-amino-6-(5-phospho-D-ribosylamino)uracil + NH4(+) [RHEA:21868]
  5-amino-6-(5-phospho-D-ribitylamino)uracil + NADP(+) = 5-amino-6-(5-phospho-D-ribosylamino)uracil + NADPH + H(+) [RHEA:17845]

Sub-pathway: riboflavin from 2-hydroxy-3-oxobutyl phosphate and 5-amino-6-(D-ribitylamino)uracil
Step 1 of 2: 6,7-dimethyl-8-ribityllumazine synthase (EC 2.5.1.78). Genes: ribH (E9229_002989, A0A839QTY7)
  (2S)-2-hydroxy-3-oxobutyl phosphate + 5-amino-6-(D-ribitylamino)uracil = 6,7-dimethyl-8-(1-D-ribityl)lumazine + phosphate + 2 H2O + H(+) [RHEA:26152]

Pathway: riboflavin biosynthesis (cofactor biosynthesis) in Paeniglutamicibacter cryotolerans.
